Glyoxylate and dicarboxylate metabolism - Mycolicibacterium rufum
KEGG pathway mrf00630
Organism: Mycolicibacterium rufum (Prokaryotes > Bacteria > Actinomycetota > Mycolicibacterium)
Projected from a reference pathway through KEGG orthologs, so not all of it need apply to this organism.
Class: Metabolism > Carbohydrate metabolism

Glyoxylate cycle (module M00012, complete in this genome)
1) Acetyl-CoA + Oxaloacetate <=> Citrate. Citrate + CoA <=> Acetyl-CoA + H2O + Oxaloacetate (R00351, EC 2.3.3.1). Catalysed by citrate synthase: MJO55_22825, MJO55_22845.
2) Citrate <=> cis-Aconitate. Citrate <=> cis-Aconitate + H2O (R01325, EC 4.2.1.3). Catalysed by aconitate hydratase: MJO55_12440.
3) cis-Aconitate <=> Isocitrate. Isocitrate <=> cis-Aconitate + H2O (R01900, EC 4.2.1.3). Catalysed by aconitate hydratase: MJO55_12440.
4) Isocitrate => Glyoxylate. Isocitrate <=> Succinate + Glyoxylate (R00479, EC 4.1.3.1). Catalysed by isocitrate/methylisocitrate lyase: aceA (MJO55_03190), aceA (MJO55_14675).
5) Acetyl-CoA + Glyoxylate <=> (S)-Malate. (S)-Malate + CoA <=> Acetyl-CoA + H2O + Glyoxylate (R00472, EC 2.3.3.9). Catalysed by malate synthase: MJO55_14100.
6) (S)-Malate <=> Oxaloacetate. (S)-Malate + NAD+ <=> Oxaloacetate + NADH + H+ (R00342, EC 1.1.1.37). Catalysed by malate dehydrogenase: MJO55_14250.

Propanoyl-CoA metabolism, propanoyl-CoA => succinyl-CoA (module M00741, complete in this genome)
1) Propanoyl-CoA => (S)-Methylmalonyl-CoA. ATP + Propanoyl-CoA + HCO3- <=> ADP + Orthophosphate + (S)-Methylmalonyl-CoA (R01859, EC 6.4.1.3). Catalysed by acetyl-CoA/propionyl-CoA/long-chain acyl-CoA carboxylase, biotin carboxylase, biotin carboxyl carrier protein: MJO55_06995; acetyl-CoA/propionyl-CoA carboxylase carboxyl transferase subunit: MJO55_16910; propionyl-CoA/long-chain acyl-CoA carboxylase carboxyl transferase subunit: MJO55_07185; acyl-CoA carboxylase epsilon subunit: MJO55_07180.
2) (S)-Methylmalonyl-CoA => (R)-Methylmalonyl-CoA. (R)-Methylmalonyl-CoA <=> (S)-Methylmalonyl-CoA (R02765, EC 5.1.99.1). Catalysed by methylmalonyl-CoA/ethylmalonyl-CoA epimerase: mce (MJO55_19545).
3) (R)-Methylmalonyl-CoA <=> Succinyl-CoA (R00833, EC 5.4.99.2). Catalysed by methylmalonyl-CoA mutase: mutA (MJO55_12515), scpA (MJO55_12520); methylmalonyl-CoA mutase, N-terminal domain: MJO55_19300; methylmalonyl-CoA mutase, C-terminal domain: MJO55_19295.

Further reactions
- Acetyl-CoA => Acetoacetyl-CoA. 2 Acetyl-CoA <=> CoA + Acetoacetyl-CoA (R00238, EC 2.3.1.9). Catalysed by acetyl-CoA C-acetyltransferase: MJO55_22455, MJO55_23025, MJO55_23840, MJO55_23980, MJO55_24045, MJO55_01240, MJO55_07715, MJO55_09025, MJO55_09040, MJO55_14245, MJO55_16235, MJO55_18785, MJO55_19540, MJO55_21175, MJO55_22210.
- (2S)-Ethylmalonyl-CoA <=> (2R)-Ethylmalonyl-CoA (R09979, EC 5.1.99.1). Catalysed by methylmalonyl-CoA/ethylmalonyl-CoA epimerase: mce.
- 2-Phosphoglycolate => Glycolate. 2-Phosphoglycolate + H2O <=> Glycolate + Orthophosphate (R01334, EC 3.1.3.18). Catalysed by phosphoglycolate phosphatase: MJO55_16830.
- Glycolate + Oxygen <=> Glyoxylate + Hydrogen peroxide (R00475, EC 1.1.3.15). Catalysed by glycolate dehydrogenase FAD-linked subunit: MJO55_20080.
- Hydrogen peroxide => Oxygen. 2 Hydrogen peroxide <=> Oxygen + 2 H2O (R00009, EC 1.11.1.6). Catalysed by catalase: MJO55_25045, MJO55_15000.
- Glycine => L-Serine. 5,10-Methylenetetrahydrofolate + Glycine + H2O <=> Tetrahydrofolate + L-Serine (R00945, EC 2.1.2.1). Catalysed by glycine hydroxymethyltransferase: MJO55_21060.
- Glycine => Ammonia. Glycine + Tetrahydrofolate + NAD+ <=> 5,10-Methylenetetrahydrofolate + Ammonia + CO2 + NADH + H+ (R01221, EC 1.4.1.27). Catalysed by glycine cleavage system P protein (glycine dehydrogenase): gcvP (MJO55_13935); dihydrolipoyl dehydrogenase: lpdA (MJO55_03160); glycine cleavage system T protein (aminomethyltransferase): gcvT (MJO55_16640); glycine cleavage system H protein: gcvH (MJO55_13910).
- Oxalate => Formate. Oxalate <=> Formate + CO2 (R00522, EC 4.1.1.2). Catalysed by oxalate decarboxylase: MJO55_04620.
- Formate <=> CO2. Formate + NAD+ <=> H+ + CO2 + NADH (R00519, EC 1.17.1.9). Catalysed by formate dehydrogenase iron-sulfur subunit: MJO55_04670.
- 2-Oxoglutarate + Glyoxylate => 2-Hydroxy-3-oxoadipate. 2-Hydroxy-3-oxoadipate + CO2 <=> 2-Oxoglutarate + Glyoxylate (R00474, EC 2.2.1.5). Catalysed by multifunctional 2-oxoglutarate metabolism enzyme: MJO55_20145.
- Glycolate => Glyoxylate. Glycolate + Acceptor <=> Glyoxylate + Reduced acceptor (R00476, EC 1.1.99.14). Catalysed by glycolate dehydrogenase FAD-linked subunit: MJO55_20080.
- L-Glutamate => L-Glutamine. ATP + L-Glutamate + Ammonia <=> ADP + Orthophosphate + L-Glutamine (R00253, EC 6.3.1.2). Catalysed by glutamine synthetase: glnT (MJO55_25100), MJO55_02020, MJO55_08330, MJO55_10270, MJO55_14375, MJO55_14890, glnA (MJO55_16695), glnA (MJO55_16740), MJO55_17625, MJO55_18170.
- Hydroxypyruvate <=> 2-Hydroxy-3-oxopropanoate (R01394, EC 5.3.1.22). Catalysed by hydroxypyruvate isomerase: MJO55_18110.
- D-Glycerate => 2-Phospho-D-glycerate. D-Glycerate + ATP <=> 2-Phospho-D-glycerate + ADP (R08572, EC 2.7.1.165). Catalysed by glycerate 2-kinase: MJO55_16615.
- Acetate => Acetyl-CoA. ATP + Acetate + CoA <=> AMP + Diphosphate + Acetyl-CoA (R00235, EC 6.2.1.1). Catalysed by acetyl-CoA synthetase: MJO55_22760, acs (MJO55_24750), acsA (MJO55_05680).
- 4-Hydroxy-2-oxoglutarate <=> Pyruvate + Glyoxylate (R00470, EC 4.1.3.42). Catalysed by 2-dehydro-3-deoxyphosphogluconate aldolase / (4S)-4-hydroxy-2-oxoglutarate aldolase: MJO55_22315.
- N-Formylderivatives => Formate. 10-Formyltetrahydrofolate + H2O <=> Formate + Tetrahydrofolate (R00944, EC 3.5.1.10). Catalysed by formyltetrahydrofolate deformylase: purU (MJO55_05175).
- meso-Tartaric acid <=> 2-Hydroxy-3-oxosuccinate. meso-Tartaric acid + NAD+ <=> 2-Hydroxy-3-oxosuccinate + NADH + H+ (R02545, EC 1.1.1.93). Catalysed by tartrate dehydrogenase/decarboxylase / D-malate dehydrogenase: MJO55_27175.
- (R,R)-Tartaric acid <=> 2-Hydroxy-3-oxosuccinate. (R,R)-Tartaric acid + NAD+ <=> 2-Hydroxy-3-oxosuccinate + NADH + H+ (R06180, EC 1.1.1.93). Catalysed by tartrate dehydrogenase/decarboxylase / D-malate dehydrogenase: MJO55_27175.

Compounds on the reference map, across all species
Oxygen; CO2; Ammonia; Pyruvate; Acetyl-CoA; L-Glutamate; 2-Oxoglutarate; Hydrogen peroxide; Acetate; Oxaloacetate; Glycine; Succinate; Glyoxylate; Formate; L-Glutamine; L-Serine; Succinyl-CoA; Propanoyl-CoA; Glycerone phosphate; Butanoyl-CoA; (S)-Malate; Citrate; Glycolate; Hydroxypyruvate; 3-Phospho-D-glycerate; Oxalate; D-Glycerate; Glycolaldehyde; Isocitrate; Oxalyl-CoA; Acetoacetyl-CoA; cis-Aconitate; meso-Tartaric acid; 2-Phospho-D-glycerate; (S)-Methylmalonyl-CoA; Formyl-CoA; Crotonoyl-CoA; Pentanoyl-CoA; (R,R)-Tartaric acid; Dihydroxyfumarate; 2-Phosphoglycolate; 4-Hydroxy-2-oxoglutarate; 2-Hydroxy-3-oxopropanoate; D-Ribulose 1,5-bisphosphate; (R)-Methylmalonyl-CoA; Ethylene glycol; Mesaconate; 3-Ethylmalate; 3-Oxalomalate; 3-Propylmalate; Formyl phosphate; 2-Hydroxy-3-oxoadipate; 2-Hydroxy-3-oxosuccinate; trans-2,3-Epoxysuccinate; (R)-3-Hydroxybutanoyl-CoA; L-threo-3-Methylaspartate; L-Malyl-CoA; L-erythro-3-Methylmalyl-CoA; 2-Methylfumaryl-CoA; N-Formylderivatives; (2S)-Ethylmalonyl-CoA; (2S)-Methylsuccinyl-CoA; (2R)-Ethylmalonyl-CoA; D-Ribulose 1-phosphate

Modules complete in this genome
- Glyoxylate cycle (M00012)
- Propanoyl-CoA metabolism, propanoyl-CoA => succinyl-CoA (M00741)
- Glycine cleavage system (M00621)

Related pathways
- Glycolysis / Gluconeogenesis; Citrate cycle (TCA cycle); Pentose phosphate pathway; Ascorbate and aldarate metabolism; Fatty acid degradation; Purine metabolism; Alanine, aspartate and glutamate metabolism; Glycine, serine and threonine metabolism; Pyruvate metabolism; Carbon fixation by Calvin cycle; Vitamin B6 metabolism; Nitrogen metabolism
